Pathway: Vitamin B6 metabolism - Scrofimicrobium appendicitidis
KEGG pathway sapp00750
Organism: Scrofimicrobium appendicitidis (Prokaryotes > Bacteria > Actinomycetota > Scrofimicrobium)
Genes are placed on KEGG's reference pathway by orthology. The organism may not use every step.
Only part of this genome's gene assignments is listed here.
Class: Metabolism > Metabolism of cofactors and vitamins

Reactions:
  D-Ribose 5-phosphate + D-Glyceraldehyde 3-phosphate + L-Glutamine => Pyridoxal phosphate. D-Ribose 5-phosphate + D-Glyceraldehyde 3-phosphate + L-Glutamine <=> Pyridoxal phosphate + L-Glutamate + 3 H2O + Orthophosphate (R10089, EC 4.3.3.6). Catalysed by pyridoxal 5'-phosphate synthase pdxS subunit: pdxS (SAC06_07860).
  O-Phospho-4-hydroxy-L-threonine => 4-Hydroxy-L-threonine. O-Phospho-4-hydroxy-L-threonine + H2O <=> 4-Hydroxy-L-threonine + Orthophosphate (R05086, EC 4.2.3.1). Catalysed by threonine synthase: thrC (SAC06_05590).
  Pyridoxal => Pyridoxal phosphate. ATP + Pyridoxal <=> ADP + Pyridoxal phosphate (R00174, EC 2.7.1.35). Catalysed by pyridoxine kinase: SAC06_04325.
  Pyridoxine => Pyridoxine phosphate. ATP + Pyridoxine <=> ADP + Pyridoxine phosphate (R01909, EC 2.7.1.35). Catalysed by pyridoxine kinase: SAC06_04325.
  Pyridoxamine => Pyridoxamine phosphate. ATP + Pyridoxamine <=> ADP + Pyridoxamine phosphate (R02493, EC 2.7.1.35). Catalysed by pyridoxine kinase: SAC06_04325.
